Oleoyl-phe metabolism

Organism: Schizosaccharomyces pombe
Source: Reactome R-SPO-9673163; GO: adaptive thermogenesis (GO:1990845)

Inferred computationally, by protein orthology, from the curated human pathway; names of forms and residue numbers follow that pathway's proteins.

PMID: 27374330

Parent pathway: Mitochondrial Uncoupling

Steps (the source gives no order; links and order are inferred where one step's product is used by another):

Step 1: PM20D1 hydrolyzes oleoyl-phe
Equation: oleoyl-Phe + H2O → OLEA + L-Phe
Compartment: extracellular region
Catalyst: PM20D1 (cps1), hydrolase activity, acting on carbon-nitrogen (but not peptide) bonds, in linear amides (EC 3.5.1)
Where:
  oleoyl-Phe = N-oleoyl-L-phenylalaninate
  OLEA = oleate
  L-Phe = L-phenylalanine zwitterion
PMID: 27374330
Next: step 2

Step 2: PM20D1 transforms oleoyl-phe from oleate and phe
Equation: OLEA + L-Phe → oleoyl-Phe + H2O
Compartment: extracellular region
Catalyst: PM20D1 (cps1), hydrolase activity, acting on carbon-nitrogen (but not peptide) bonds, in linear amides (EC 3.5.1)
PMID: 27374330
Next: step 1

Members (1): cps1